L-proline biosynthesis in Clostridium fungisolvens

Class: Amino-acid biosynthesis. Proteins placed by automatic annotation (unreviewed entries).

Sub-pathway: L-glutamate 5-semialdehyde from L-glutamate
Step 1 of 2: glutamate 5-kinase (EC 2.7.2.11). Genes: proB (bsdtw1_04070, A0A6V8SM97)
  L-glutamate + ATP = L-glutamyl 5-phosphate + ADP [RHEA:14877]
Step 2 of 2: glutamate-5-semialdehyde dehydrogenase (EC 1.2.1.41). Genes: proA (bsdtw1_04069, A0A6V8SMU4)
  L-glutamate 5-semialdehyde + phosphate + NADP(+) = L-glutamyl 5-phosphate + NADPH + H(+) [RHEA:19541]

Sub-pathway: L-proline from L-glutamate 5-semialdehyde
Step 1 of 1: pyrroline-5-carboxylate reductase (EC 1.5.1.2). Genes: proC (bsdtw1_04451, A0A6V8SLX2)
  L-proline + NAD(+) = (S)-1-pyrroline-5-carboxylate + NADH + 2 H(+) [RHEA:14105]
  L-proline + NADP(+) = (S)-1-pyrroline-5-carboxylate + NADPH + 2 H(+) [RHEA:14109]
